Pathway: RNA polymerase - Actinobacillus succinogenes
KEGG pathway asu03020
Organism: Actinobacillus succinogenes (Prokaryotes > Bacteria > other Gammaproteobacteria > Actinobacillus)
The steps and any description are KEGG's general ones. This genome's genes are matched to them by orthology.
Class: Genetic Information Processing > Transcription

## Genes
  Asuc_0041: DNA-directed RNA polymerase, beta subunit [K03043; EC 2.7.7.6]
  Asuc_0040: DNA-directed RNA polymerase, beta' subunit [K03046; EC 2.7.7.6]
  Asuc_0484: DNA-directed RNA polymerase, alpha subunit [K03040; EC 2.7.7.6]
  Asuc_1025: DNA-directed RNA polymerase, omega subunit [K03060; EC 2.7.7.6]
